One subsystem of EMBL GEMs Arthrobacter alpinus R3 8, a genome-scale metabolic model of Arthrobacter alpinus R3 8: 4 reactions and 3 genes.
The model file names no subsystems; reactions are grouped by the subsystem or pathway that their identifiers have in BiGG, VMH, KEGG or MetaCyc, so a group may be only a fragment of its pathway.

1. Glycine C acetyltransferase  irreversible, EC 2.3.1.37
   L-2-Amino-3-oxobutanoate + CoA -> Acetyl-CoA + Glycine  (cytosol)
   Genes: WP_062005672.1

2. HSDx, EC 1.1.1.3
   L-Homoserine + NAD+ <-> L-Aspartate 4-semialdehyde + H+ + NADH  (cytosol)
   Genes: WP_062009627.1

3. L-allo-Threonine Aldolase, EC 4.1.2.5
   L-Allo-threonine -> Acetaldehyde + Glycine  (cytosol)
   Genes: WP_062006318.1

4. Threonine aldolase, EC 4.1.2.5
   L-Threonine -> Acetaldehyde + Glycine  (cytosol)
   Genes: WP_062006318.1

Genes: WP_062005672.1, WP_062009627.1, WP_062006318.1

Subsystem: Glycine, serine, alanine, and threonine metabolism